AMP biosynthesis via de novo pathway in Pedobacter terrae

Class: Purine metabolism. Proteins placed by automatic annotation (unreviewed entries).

Sub-pathway: AMP from IMP
Step 1 of 2: adenylosuccinate synthase (EC 6.3.4.4). Genes: purA (SAMN05421827_108193, A0A1G7VQW2)
  IMP + L-aspartate + GTP = N(6)-(1,2-dicarboxyethyl)-AMP + GDP + phosphate + 2 H(+) [RHEA:15753]
Step 2 of 2: adenylosuccinate lyase (EC 4.3.2.2). Genes: SAMN05421827_11438 (A0A1G7YNZ0)
  N(6)-(1,2-dicarboxyethyl)-AMP = fumarate + AMP [RHEA:16853]
  (2S)-2-[5-amino-1-(5-phospho-beta-D-ribosyl)imidazole-4-carboxamido]succinate = 5-amino-1-(5-phospho-beta-D-ribosyl)imidazole-4-carboxamide + fumarate [RHEA:23920]
